Enterobacter cloacae RHBSTW-00490

Carbohydrate-active enzymes of this genome, by CAZy family (locus or protein name [GenBank protein]).
Taxonomy ID: 550
Lineage: cellular organisms; Bacteria; Pseudomonadati; Pseudomonadota; Gammaproteobacteria; Enterobacterales; Enterobacteriaceae; Enterobacter; complex; Enterobacter cloacae
Glycoside Hydrolases (GH) in 80 proteins; GlycosylTransferases (GT) in 44 proteins; Polysaccharide Lyases (PL) in 1 proteins; Carbohydrate Esterases (CE) in 6 proteins; Auxiliary Activitys (AA) in 1 proteins; Carbohydrate-Binding Modules (CBM) in 14 proteins

GH1
  HV217_18750 [QLU73277.1]
  HV217_00225 [QLU69880.1]
  HV217_17255 [QLU73008.1]
  HV217_19265 [QLU73375.1]
  HV217_19580 (BglA) [QLU73432.1]
  HV217_07370 [QLU71173.1]
GH2
  HV217_05530 [QLU70838.1]
  HV217_25360 (LacZ) [QLU74694.1]
GH3
  HV217_10095 [QLU71682.1]
  HV217_09180 (NagZ) [QLU71511.1]
  HV217_16075 (BglX) [QLU72791.1]
GH4
  HV217_00100 [QLU69858.1]
  HV217_09890 [QLU71644.1]
  HV217_17480 [QLU73048.1]
GH5
  HV217_02660 [QLU70313.1]
GH8
  HV217_23270 (BcsZ) [QLU74511.1]
GH13
  HV217_23430 [QLU74138.1]
  HV217_11775 (TreY) [QLU71996.1]
  HV217_02490 (TreC) [QLU70287.1]
  HV217_14665 (AmyA) [QLU72536.1]
  HV217_12545 [QLU72144.1]
  HV217_19410 [QLU73404.1]
GH18
  HV217_09730 [QLU71614.1]
GH18+CBM5+CBM5
  HV217_07730 [QLU71243.1]
GH19
  HV217_09445 [QLU71561.1]
GH19+CBM73
  HV217_07740 [QLU71245.1]
GH20
  HV217_02510 [QLU70289.1]
GH23
  HV217_13860 (EmtA) [QLU72387.1]
  HV217_19940 (MltC) [QLU74484.1]
  HV217_03165 (SltY) [QLU70407.1]
  HV217_04930 [QLU70723.1]
  HV217_17615 (MltF) [QLU73073.1]
  HV217_07735 (IagB) [QLU71244.1]
GH23+CBM50+CBM50
  HV217_04160 (MltD) [QLU70589.1]
GH24
  HV217_13290 [QLU72281.1]
  HV217_15820 [QLU72743.1]
  HV217_08870 [QLU71453.1]
  HV217_04630 [QLU70671.1]
  HV217_14850 [QLU72571.1]
  HV217_20645 [QLU73627.1]
  HV217_23205 (fragment) [QLU74102.1]
  HV217_17840 [QLU74469.1]
  HV217_12985 [QLU74419.1]
GH28
  HV217_11685 [QLU71981.1]
GH31
  HV217_07395 [QLU71178.1]
  HV217_00505 (YicI) [QLU69929.1]
  HV217_09680 [QLU71604.1]
  HV217_24050 [QLU74251.1]
GH32
  HV217_11850 [QLU72010.1]
GH36
  HV217_23935 [QLU74229.1]
  HV217_21500 [QLU73786.1]
GH37
  HV217_23190 (TreF) [QLU74099.1]
  HV217_13845 [QLU72384.1]
GH38
  HV217_06910 (MngB) [QLU71089.1]
GH43
  HV217_03660 [QLU70501.1]
GH43+CBM91
  HV217_02590 [QLU70303.1]
GH65
  HV217_12510 [QLU72137.1]
GH73
  HV217_09045 (FlgJ) [QLU71487.1]
  HV217_23425 [QLU74137.1]
GH77
  HV217_22765 (MalQ) [QLU74019.1]
GH88
  HV217_20315 [QLU73565.1]
GH102
  HV217_19135 (MltA) [QLU73352.1]
GH103
  HV217_18670 (MltB) [QLU73261.1]
GH104
  HV217_20865 [QLU74491.1]
GH105
  HV217_14335 [QLU74432.1]
GH127
  HV217_23455 [QLU74143.1]
GH154
  HV217_20325 [QLU73567.1]
GH186
  HV217_08665 (MdoG) [QLU71414.1]
  HV217_11395 [QLU71928.1]
GHnc
  HV217_25975 [QLU74806.1]
  HV217_25300 [QLU74688.1]
  HV217_18970 [QLU73320.1]
  HV217_24935 [QLU74608.1]
  HV217_09130 (YceG) [QLU71503.1]
GT2
  HV217_08670 (MdoH) [QLU71415.1]
  HV217_23280 (BcsA) [QLU74116.1]
  HV217_00625 [QLU69952.1]
  HV217_15625 (WcaA) [QLU72706.1]
  HV217_00655 [QLU69958.1]
  HV217_15605 (WcaE) [QLU72702.1]
  HV217_23055 [QLU74076.1]
  HV217_00615 [QLU69950.1]
  HV217_04615 [QLU70668.1]
  HV217_14685 [QLU72539.1]
  HV217_12845 [QLU72199.1]
  HV217_00700 [QLU69967.1]
  HV217_20065 (PgaC) [QLU73518.1]
GT4
  HV217_15500 [QLU72682.1]
  HV217_15515 [QLU72685.1]
  HV217_00630 [QLU69953.1]
  HV217_15580 (WcaI) [QLU72698.1]
  HV217_15505 [QLU72683.1]
  HV217_15520 [QLU72686.1]
  HV217_00695 [QLU69966.1]
  HV217_00635 [QLU69954.1]
  HV217_15550 (WcaL) [QLU72692.1]
GT5
  HV217_22805 (GlgA) [QLU74507.1]
GT9
  HV217_00640 (RfaQ) [QLU69955.1]
  HV217_00670 (RfaF) [QLU69961.1]
  HV217_00665 (RfaC) [QLU69960.1]
GT17
  HV217_10870 [QLU71827.1]
GT19
  HV217_04010 (LpxB) [QLU70566.1]
GT20
  HV217_14455 (OtsA) [QLU72500.1]
GT26
  HV217_00820 (RffM) [QLU69988.1]
GT28
  HV217_03560 (MurG) [QLU70482.1]
GT30
  HV217_00620 (WaaA) [QLU69951.1]
GT35
  HV217_22800 (GlgP) [QLU74026.1]
  HV217_22770 (MalP) [QLU74020.1]
GT51
  HV217_22670 (MrcA) [QLU74001.1]
  HV217_17465 (PbpC) [QLU73045.1]
  HV217_03855 (MrcB) [QLU70535.1]
  HV217_21820 (MtgA) [QLU73845.1]
GT56
  HV217_00810 [QLU69986.1]
GT119
  HV217_03555 (FtsW) [QLU70481.1]
  HV217_06560 (MrdB) [QLU71031.1]
GT120
  HV217_00815 (WzyE) [QLU69987.1]
GT121
  HV217_00650 [QLU69957.1]
GTnc
  HV217_15615 (WcaC) [QLU72704.1]
PL22
  HV217_19340 [QLU73390.1]
CE4+GH153
  HV217_20060 (PgaB) [QLU73517.1]
CE8
  HV217_07085 [QLU71117.1]
CE9
  HV217_06710 (NagA) [QLU71053.1]
  HV217_21475 (NagA) [QLU73781.1]
CE11
  HV217_03590 (LpxC) [QLU70488.1]
CEnc
  HV217_09895 (ChbG) [QLU71645.1]
AA10+CBM73
  HV217_02515 (GbpA) [QLU70290.1]
CBM34+GH13
  HV217_05180 (MalZ) [QLU70771.1]
CBM48+GH13
  HV217_22815 (GlgX) [QLU74028.1]
  HV217_11770 (GlgX) [QLU71995.1]
  HV217_11780 (TreZ) [QLU71997.1]
CBM50
  HV217_18885 (NlpD) [QLU73303.1]
  HV217_19515 [QLU73420.1]
  HV217_14235 (MepM) [QLU72458.1]
  HV217_20305 (LysM) [QLU73563.1]
CBMnc+GH13
  HV217_22820 (GlgB) [QLU74029.1]